Organism: Sphingobacterium corticibacter. Proteins placed by automatic annotation (unreviewed entries).

Sub-pathway: L-glutamate from L-proline
Step 2 of 2: L-glutamate gamma-semialdehyde dehydrogenase (EC 1.2.1.88). Genes: pruA (DC487_12425, A0A2T8HHW0)
  L-glutamate 5-semialdehyde + NAD(+) + H2O = L-glutamate + NADH + 2 H(+) [RHEA:30235]

Pathway: L-proline degradation into L-glutamate (amino-acid degradation) in Sphingobacterium corticibacter.
